GMP biosynthesis in Synergistes jonesii

Class: Purine metabolism. Proteins placed by automatic annotation (unreviewed entries).

Sub-pathway: GMP from XMP (L-Gln route)
Step 1 of 1: GMP synthase (glutamine-hydrolyzing) (EC 6.3.5.2). Genes: guaA (EH55_06235, A0A073IR02)
  XMP + L-glutamine + ATP + H2O = GMP + L-glutamate + AMP + diphosphate + 2 H(+) [RHEA:11680]
